Organism: Arabidopsis thaliana
Source: MapMan bin assignment (Mercator4 X4, Ensembl Plants 39)

Genes assigned to this bin (3):
- AT3G04450 (Homeodomain-like superfamily protein)
- PHL1 (Homeodomain-like superfamily protein)
- PHR1

MapMan bin: Amino acid metabolism > biosynthesis > glutamate family > glutamate-derived amino acids > proline > regulation > PHR1 transcription factor
Identifier: 4.1.1.1.4.3.1
Parent bin: Amino acid metabolism > biosynthesis > glutamate family > glutamate-derived amino acids > proline > regulation
